Glycine biosynthesis in Variovorax paradoxus

Class: Amino-acid biosynthesis. Proteins placed by automatic annotation (unreviewed entries).

Sub-pathway: glycine from L-serine
Step 1 of 1: glycine hydroxymethyltransferase (EC 2.1.2.1). Genes: glyA2 (VPARA_01380, A0A0H2M8E6)
  (6R)-5,10-methylene-5,6,7,8-tetrahydrofolate + glycine + H2O = (6S)-5,6,7,8-tetrahydrofolate + L-serine [RHEA:15481]
